C5-Branched dibasic acid metabolism - Kothea flammea SH139
KEGG pathway kfm00660
Organism: Kothea flammea SH139
Projected from a reference pathway through KEGG orthologs, so not all of it need apply to this organism.
Only part of this genome's gene assignments is listed here.
Class: Metabolism > Carbohydrate metabolism

[Reactions]
  Itaconate <=> Itaconyl-CoA. ATP + Itaconate + CoA <=> ADP + Orthophosphate + Itaconyl-CoA (R02404, EC 6.2.1.5). Catalysed by succinyl-CoA synthetase alpha subunit: sucD (SH139x_001123); succinyl-CoA synthetase beta subunit: sucC (SH139x_001122).
